# Integrated stress response (ISR) signaling pathway - Chryseobacterium arthrosphaerae
KEGG pathway carh04156
Organism: Chryseobacterium arthrosphaerae (Prokaryotes > Bacteria > Bacteroidota > Chryseobacterium)
The steps and any description are KEGG's general ones. This genome's genes are matched to them by orthology.
Class: Cellular Processes > Cell growth and death

[Genes]
  htpG (EGY05_17895): molecular chaperone HtpG [K04079]
  EGY05_00695: tRNA-Met [K14230]
  EGY05_01330: tRNA-Met [K14230]
  EGY05_10855: tRNA-Met [K14230]
  EGY05_10860: tRNA-Met [K14230]
  EGY05_10865: tRNA-Met [K14230]
  EGY05_10870: tRNA-Met [K14230]
  EGY05_10875: tRNA-Met [K14230]
  dnaK (EGY05_16030): molecular chaperone DnaK [K04043]
  groL (EGY05_18325): chaperonin GroEL [K04077; EC 5.6.1.7]
